Organism: Mucilaginibacter gotjawali. Proteins placed by automatic annotation (unreviewed entries).

Member: lipid IVA 3-deoxy-D-manno-octulosonic acid transferase (EC 2.4.99.12). Genes: waaA (MgSA37_00525, A0A125T241)
  lipid IVA (E. coli) + CMP-3-deoxy-beta-D-manno-octulosonate = alpha-Kdo-(2->6)-lipid IVA (E. coli) + CMP + H(+) [RHEA:28066]
Other members. Genes: FHS11_004302 (A0A839SMZ7)

Pathway: LPS core biosynthesis (bacterial outer membrane biogenesis) in Mucilaginibacter gotjawali.
